# Manes.09G181800 targets

Organism: Manihot esculenta
Source: PlantRegMap
Method: promoter motif matches that lie in conserved elements or pass the FunTFBS conservation filter

Targets with a functional binding site (FunTFBS) (52):
Manes.01G011500, Manes.01G050300, Manes.01G066300, Manes.01G074600, Manes.01G094200, Manes.01G113100, Manes.01G265400, Manes.02G027000, Manes.02G094300, Manes.02G198200, Manes.03G002600, Manes.03G063500, Manes.03G117900, Manes.03G180400, Manes.04G081900, Manes.05G044600, Manes.05G046500, Manes.05G050800, Manes.05G160600, Manes.05G176800, Manes.06G028200, Manes.06G073900, Manes.06G135200, Manes.06G164200, Manes.07G001600,
Manes.07G124800, Manes.08G063100, Manes.08G142300, Manes.08G171000, Manes.09G068100, Manes.10G003000, Manes.10G018100, Manes.10G096700, Manes.10G098000, Manes.11G097300, Manes.12G008200, Manes.12G010600, Manes.12G067900, Manes.12G116800, Manes.13G008600, Manes.14G002800, Manes.14G002900, Manes.14G104100, Manes.14G161500, Manes.15G026500, Manes.15G034500, Manes.15G036200, Manes.15G053000, Manes.16G060500, Manes.17G116600,
Manes.18G083600, Manes.S080400

Targets with a motif in a conserved element (309):
Manes.15G036100, Manes.01G035000, Manes.14G098500, Manes.13G127100, Manes.06G146900, Manes.18G021600, Manes.10G025500, Manes.17G055100, Manes.05G167100, Manes.03G168800, Manes.02G110500, Manes.13G108000, Manes.05G018300, Manes.04G146300, Manes.06G072800, Manes.03G104500, Manes.01G175700, Manes.16G087300, Manes.14G108200, Manes.13G084200, Manes.05G061400, Manes.12G018300, Manes.12G006900, Manes.14G095800, Manes.03G199900,
Manes.15G081900, Manes.08G104100, Manes.14G039100, Manes.17G065100, Manes.15G051200, Manes.13G058600, Manes.08G002900, Manes.07G134100, Manes.11G038200, Manes.18G044800, Manes.03G046000, Manes.11G099200, Manes.16G115400, Manes.04G065300, Manes.10G021200, Manes.13G112600, Manes.03G114200, Manes.11G006900, Manes.03G181100, Manes.06G121500, Manes.14G086200, Manes.17G042700, Manes.13G141500, Manes.01G242700, Manes.S008600,
Manes.11G125200, Manes.06G159400, Manes.04G124900, Manes.04G061500, Manes.11G126600, Manes.06G173700, Manes.15G043900, Manes.11G094700, Manes.08G152500, Manes.06G163500, Manes.11G051300, Manes.11G155400, Manes.09G117100, Manes.02G032500, Manes.11G045200, Manes.17G017500, Manes.06G139100, Manes.13G023500, Manes.11G086600, Manes.07G106700, Manes.09G080600, Manes.15G099000, Manes.05G067300, Manes.17G013600, Manes.12G088600,
Manes.02G029800, Manes.01G181700, Manes.06G139900, Manes.07G133500, Manes.05G048400, Manes.16G133500, Manes.10G029300, Manes.05G033400, Manes.14G003400, Manes.01G165700, Manes.13G071200, Manes.12G011500, Manes.15G117300, Manes.14G049200, Manes.01G131300, Manes.08G097500, Manes.10G070000, Manes.13G116500, Manes.02G166000, Manes.14G003500, Manes.03G017500, Manes.17G057800, Manes.01G098000, Manes.08G081500, Manes.13G061900,
Manes.15G084800, Manes.04G015200, Manes.18G094200, Manes.01G155500, Manes.17G082100, Manes.12G111300, Manes.17G040600, Manes.01G255800, Manes.17G097100, Manes.14G009700, Manes.16G136500, Manes.15G133000, Manes.02G163700, Manes.15G120900, Manes.01G062500, Manes.12G068900, Manes.08G108900, Manes.12G066300, Manes.11G163500, Manes.03G149600, Manes.12G006700, Manes.02G121300, Manes.16G084600, Manes.14G102600, Manes.15G039300,
Manes.07G142100, Manes.15G122400, Manes.12G017100, Manes.06G131000, Manes.06G128200, Manes.18G077600, Manes.08G172200, Manes.15G033100, Manes.18G049600, Manes.06G121400, Manes.S089300, Manes.03G081000, Manes.04G071500, Manes.02G089900, Manes.15G006600, Manes.12G009400, Manes.05G000500, Manes.04G118400, Manes.13G115000, Manes.14G030700, Manes.05G154200, Manes.06G163600, Manes.16G109500, Manes.14G059500, Manes.09G009200,
Manes.04G030400, Manes.14G035300, Manes.08G105900, Manes.12G141200, Manes.12G011200, Manes.08G079200, Manes.02G128600, Manes.09G154300, Manes.12G118500, Manes.14G089300, Manes.04G082200, Manes.15G040500, Manes.05G018500, Manes.15G026800, Manes.04G080600, Manes.08G048500, Manes.06G083700, Manes.12G143500, Manes.14G048200, Manes.05G090500, Manes.04G130000, Manes.10G117300, Manes.01G212300, Manes.11G006200, Manes.05G031700,
Manes.07G122500, Manes.08G097800, Manes.05G016200, Manes.01G242900, Manes.15G037000, Manes.05G133600, Manes.05G135800, Manes.01G250000, Manes.18G010200, Manes.14G056200, Manes.12G067400, Manes.08G115100, Manes.04G094200, Manes.12G159300, Manes.07G110100, Manes.01G061600, Manes.S025300, Manes.08G100100, Manes.07G119400, Manes.06G105100, Manes.10G074000, Manes.S000200, Manes.18G087300, Manes.03G021500, Manes.17G008700,
Manes.01G069900, Manes.07G044900, Manes.06G113600, Manes.02G100100, Manes.07G020100, Manes.05G018600, Manes.10G051200, Manes.04G129900, Manes.18G018200, Manes.16G022500, Manes.18G091300, Manes.13G121100, Manes.05G180500, Manes.14G029600, Manes.07G090700, Manes.14G065600, Manes.06G017000, Manes.14G056300, Manes.06G103300, Manes.07G094300, Manes.02G141600, Manes.13G031100, Manes.06G008200, Manes.04G083800, Manes.06G158800,
Manes.11G147100, Manes.18G051100, Manes.07G123700, Manes.14G017100, Manes.14G043300, Manes.01G255300, Manes.10G123200, Manes.10G007600, Manes.05G110000, Manes.01G172100, Manes.04G019400, Manes.02G080700, Manes.10G056300, Manes.15G001000, Manes.01G228300, Manes.11G132900, Manes.13G093100, Manes.02G126600, Manes.12G042700, Manes.14G134800, Manes.14G022900, Manes.12G048000, Manes.13G012100, Manes.05G121400, Manes.03G082900,
Manes.02G164800, Manes.13G028600, Manes.13G012400, Manes.10G130300, Manes.03G004400, Manes.12G150700, Manes.13G091100, Manes.02G096700, Manes.08G137700, Manes.05G032800, Manes.14G081000, Manes.02G043500, Manes.01G229900, Manes.17G071200, Manes.01G253000, Manes.07G070800, Manes.01G067700, Manes.06G104500, Manes.15G103600, Manes.18G145500, Manes.09G188500, Manes.03G165300, Manes.04G088800, Manes.15G132400, Manes.04G146400,
Manes.04G033700, Manes.08G074200, Manes.11G125300, Manes.03G085600, Manes.08G135000, Manes.05G002100, Manes.02G158900, Manes.04G156300, Manes.13G073500, Manes.03G169700, Manes.13G025100, Manes.05G153200, Manes.10G037400, Manes.18G087500, Manes.05G043800, Manes.14G023000, Manes.12G108300, Manes.17G068500, Manes.08G046500, Manes.01G162300, Manes.12G056100, Manes.18G069100, Manes.15G153700, Manes.01G235400, Manes.11G038100,
Manes.04G010700, Manes.09G045300, Manes.13G142400, Manes.18G044100, Manes.18G003100, Manes.01G203800, Manes.04G081600, Manes.15G136100, Manes.11G157200
